Organism: Lotus japonicus
Source: MapMan bin assignment (MapMan store resource 543)

Endonuclease (1):
lotjagi1g1v0531200

Crosslink repair helicase (1):
lotjagi1g1v0210100

MapMan bin: Cell division > meiotic recombination > meiotic crossover > class II interference-insensitive crossover pathway > MUS81-independent pathway
Identifier: 13.3.5.2.2
Parent bin: Cell division > meiotic recombination > meiotic crossover > class II interference-insensitive crossover pathway
Child terms with annotated genes: Cell division > meiotic recombination > meiotic crossover > class II interference-insensitive crossover pathway > MUS81-independent pathway > endonuclease (FAN1) (1); Cell division > meiotic recombination > meiotic crossover > class II interference-insensitive crossover pathway > MUS81-independent pathway > crosslink repair helicase (HRQ1) (1)
